Organism: Marinobacter halophilus. Proteins placed by automatic annotation (unreviewed entries).

Member: 3-deoxy-8-phosphooctulonate synthase (EC 2.5.1.55). Genes: kdsA (C7H08_03075, A0A2T1KI22)
  D-arabinose 5-phosphate + phosphoenolpyruvate + H2O = 3-deoxy-alpha-D-manno-2-octulosonate-8-phosphate + phosphate [RHEA:14053]
Member: Kdo2-lipid IVA acyltransferase (EC 2.3.1.241). Genes: lpxL (C7H08_05835, A0A2T1KGE6)
  an alpha-Kdo-(2->4)-alpha-Kdo-(2->6)-lipid IVA + a fatty acyl-[ACP] = an alpha-Kdo-(2->4)-alpha-Kdo-(2->6)-(acyl)-lipid IVA + holo-[ACP] [RHEA:69396]

Pathway: lipopolysaccharide biosynthesis (bacterial outer membrane biogenesis) in Marinobacter halophilus.
